# Polyketide sugar unit biosynthesis - Erwinia amylovora ATCC 49946
KEGG pathway eay00523
Organism: Erwinia amylovora ATCC 49946 (Prokaryotes > Bacteria > Enterobacteria > Erwinia)
Derived from the reference map by orthology, which does not show that the pathway is active here.
Class: Metabolism > Metabolism of terpenoids and polyketides

[dTDP-L-Rha biosynthesis, Glc-1P => dTDP-L-Rha (module M00793, partly present)]
Step 1: D-Glucose 1-phosphate => dTDP-glucose. dTTP + D-Glucose 1-phosphate <=> Diphosphate + dTDP-glucose (R02328, EC 2.7.7.24). Catalysed by glucose-1-phosphate thymidylyltransferase: rffH (EAM_0169), rfbA (EAM_2159).
Step 2: dTDP-glucose => dTDP-4-oxo-6-deoxy-D-glucose. dTDP-glucose <=> dTDP-4-oxo-6-deoxy-D-glucose + H2O (R06513, EC 4.2.1.46). Catalysed by dTDP-glucose 4,6-dehydratase: rffG (EAM_0168), rfbB (EAM_2160).
Step 3: dTDP-4-oxo-6-deoxy-D-glucose => dTDP-4-dehydro-beta-L-rhamnose. Reaction R06514. No gene is listed for this step.
Step 4: dTDP-4-dehydro-beta-L-rhamnose => dTDP-L-rhamnose. Reaction R02777. No gene is listed for this step.

[Compounds on the reference map, across all species]
D-Glucose 1-phosphate; dTDP-4-dehydro-beta-L-rhamnose; dTDP-glucose; dTDP-6-deoxy-beta-L-talose; dTDP-L-rhamnose; dTDP-4-amino-4,6-dideoxy-D-glucose; dTDP-D-glucuronate; dTDP-3,4-dioxo-2,6-dideoxy-D-glucose; dTDP-D-fucose; dTDP-4-dimethylamino-4,6-dideoxy-5-C-methyl-D-allose; dTDP-4-oxo-5-C-methyl-L-rhamnose; dTDP-4-amino-4,6-dideoxy-5-C-methyl-D-allose; dTDP-4-oxo-6-deoxy-D-glucose; dTDP-3-oxo-6-deoxy-D-glucose; dTDP-3-oxo-4,6-dideoxy-D-glucose; dTDP-3-amino-3,4,6-trideoxy-D-glucose; dTDP-D-desosamine; dTDP-6-deoxy-D-allose; dTDP-3-methyl-4-oxo-2,6-dideoxy-L-allose; dTDP-L-mycarose; Maltol; dTDP-L-megosamine; dTDP-L-olivose; dTDP-L-oleandrose; dTDP-4-oxo-2,6-dideoxy-D-glucose; dTDP-3-amino-3,6-dideoxy-D-glucose; dTDP-4-oxo-6-deoxy-D-allose; dTDP-4-oxo-2,6-dideoxy-L-mannose; dTDP-4-oxo-2,6-dideoxy-D-allose; dTDP-D-mycaminose; dTDP-3-amino-2,3,6-trideoxy-4-keto-D-glucose; dTDP-5-dimethyl-L-lyxose; dTDP-3-oxo-2,6-dideoxy-D-glucose; dTDP-2,6-dideoxy-D-kanosamine; dTDP-D-angolosamine; dTDP-4-oxo-2,3,6-trideoxy-D-glucose; dTDP-4-amino-2,3,4,6-tetradeoxy-D-glucose; dTDP-D-forosamine; dTDP-3-methyl-4-oxo-2,6-dideoxy-D-glucose; dTDP-3-amino-3,6-dideoxy-alpha-D-galactopyranose; dTDP-3-dimethylamino-3,6-dideoxy-alpha-D-galactopyranose; dTDP-3-dehydro-6-deoxy-alpha-D-galactopyranose; dTDP-3-acetamido-3,6-dideoxy-alpha-D-galactopyranose; dTDP-alpha-D-fucofuranose; dTDP-3-O-methyl-4-oxo-2,6-dideoxy-L-mannose; dTDP-3-N,N-dimethylamino-2,3,6-trideoxy-4-keto-D-glucose; dTDP-3-N,N-dimethylamino-4-oxo-2,3,6-trideoxy-L-allose; dTDP-4-hydroxyamino-4,6-dideoxy-alpha-D-glucose; dTDP-4-deoxy-4-thio-alpha-D-digitoxose; dTDP-3-O-methyl-beta-L-rhamnose; dTDP-4-oxo-alpha-D-xylose; dTDP-4-oxo-2-deoxy-alpha-D-pentos-2-ene; dTDP-4-oxo-2-deoxy-beta-L-xylose; dTDP-4-amino-2,4-dideoxy-beta-L-xylose; dTDP-4-methylamino-2,4-dideoxy-beta-L-xylose; dTDP-4-ethylamino-3-O-methyl-2,4-dideoxy-L-threo-pentopyranose; dTDP-3-methyl-4-oxo-alpha-D-ribopyranose; dTDP-madurosamine

[Related pathways]
Novobiocin biosynthesis; Amino sugar and nucleotide sugar metabolism; Streptomycin biosynthesis
